Organism: Lutibacter flavus. Proteins placed by automatic annotation (unreviewed entries).

Sub-pathway: (S)-dihydroorotate from bicarbonate
Step 1 of 3: carbamoyl-phosphate synthase (glutamine-hydrolyzing) (EC 6.3.5.5); glutaminase (EC 3.5.1.2). Genes: carA (SAMN04488111_2215, A0A238XZV2)
  hydrogencarbonate + L-glutamine + 2 ATP + H2O = carbamoyl phosphate + L-glutamate + 2 ADP + phosphate + 2 H(+) [RHEA:18633]
  L-glutamine + H2O = L-glutamate + NH4(+) [RHEA:15889]
Step 2 of 3: aspartate carbamoyltransferase (EC 2.1.3.2). Genes: pyrB (SAMN04488111_2177, A0A238XZ12)
  carbamoyl phosphate + L-aspartate = N-carbamoyl-L-aspartate + phosphate + H(+) [RHEA:20013]

Sub-pathway: orotate from (S)-dihydroorotate (quinone route)
Step 1 of 1: dihydroorotate dehydrogenase (quinone) (EC 1.3.5.2). Genes: pyrD (SAMN04488111_0910, A0A238VR73)
  (S)-dihydroorotate + a quinone = orotate + a quinol [RHEA:30187]

Sub-pathway: UMP from orotate
Step 1 of 2: orotate phosphoribosyltransferase (EC 2.4.2.10). Genes: pyrE (SAMN04488111_2023, A0A238XR77)
  orotidine 5'-phosphate + diphosphate = orotate + 5-phospho-alpha-D-ribose 1-diphosphate [RHEA:10380]
Step 2 of 2: orotidine-5'-phosphate decarboxylase (EC 4.1.1.23). Genes: SAMN04488111_3342 (A0A238ZJ35)
  orotidine 5'-phosphate + H(+) = UMP + CO2 [RHEA:11596]

Pathway: UMP biosynthesis via de novo pathway (pyrimidine metabolism) in Lutibacter flavus.
